gibberellin inactivation I (2β-hydroxylation)

Organism: Zea mays CML69
Source: MaizeGDB_E2P2_CML69 E2P2 pathway table (computationally predicted pathway/genome database)

Reaction steps:
1. gibberellin A4 + 2-oxoglutarate + dioxygen => gibberellin A34 + succinate + CO2 (EC 1.14.11; RXN-6550)
   no enzyme is linked to this step in the database
2. gibberellin A34 + 2-oxoglutarate + dioxygen => H+ + gibberellin A34-catabolite + succinate + CO2 + H2O (EC 1.14.11; RXN-292)
   no enzyme is linked to this step in the database
3. gibberellin A9 + 2-oxoglutarate + dioxygen => gibberellin A51 + succinate + CO2 (EC 1.14.11; RXN-171)
   no enzyme is linked to this step in the database
4. gibberellin A51 + 2-oxoglutarate + dioxygen => H+ + gibberellin A51-catabolite + succinate + CO2 + H2O (EC 1.14.11; RXN-172)
   no enzyme is linked to this step in the database
5. gibberellin A20 + 2-oxoglutarate + dioxygen => gibberellin A29 + succinate + CO2 (EC 1.14.11; RXN-113)
   no enzyme is linked to this step in the database
6. gibberellin A29 + 2-oxoglutarate + dioxygen => H+ + gibberellin A29-catabolite + succinate + CO2 + H2O (EC 1.14.11; RXN-114)
   no enzyme is linked to this step in the database
7. gibberellin A1 + 2-oxoglutarate + dioxygen => gibberellin A8 + succinate + CO2 (EC 1.14.11.13; RXN-115)
   enzyme: gibberellin 2beta-dioxygenase, encoded by Zm00020ab077970, Zm00020ab120860, Zm00020ab132010, Zm00020ab154260, Zm00020ab251170, Zm00020ab273530, Zm00020ab286560, Zm00020ab288090, Zm00020ab296850, Zm00020ab299870, Zm00020ab343160, Zm00020ab375800, Zm00020ab419030
8. gibberellin A8 + 2-oxoglutarate + dioxygen => H+ + gibberellin A8-catabolite + succinate + CO2 + H2O (EC 1.14.11; RXN-118)
   no enzyme is linked to this step in the database
9. 2 H+ + gibberellin A44 (closed lactone form) + 2-oxoglutarate + dioxygen => gibberellin A98 + succinate + CO2 (EC 1.14.11; RXN-886)
   no enzyme is linked to this step in the database
10. gibberellin A53 + 2-oxoglutarate + dioxygen => gibberellin A97 + succinate + CO2 (EC 1.14.11; RXN-991)
   no enzyme is linked to this step in the database
11. gibberellin A12 + 2-oxoglutarate + dioxygen => gibberellin A110 + succinate + CO2 (EC 1.14.11; RXN-947)
   no enzyme is linked to this step in the database

Genes (13): Zm00020ab077970, Zm00020ab120860, Zm00020ab132010, Zm00020ab154260, Zm00020ab251170, Zm00020ab273530, Zm00020ab286560, Zm00020ab288090, Zm00020ab296850, Zm00020ab299870, Zm00020ab343160, Zm00020ab375800, Zm00020ab419030

Identifier: PWY-102
Synonyms: gibberellin 2β-hydroxylation
Pathway class: Gibberellin Degradation; Gibberellin Inactivation; Metabolic Clusters
Evidence in the reference record: experimental
References: PMID 10200325

Summary (from the reference record of this pathway):
General information: At the time of this review, over 130 fully characterized gibberellins (starting with GA1 [PMID 5638147]) have been identified in more than a hundred vascular plant species, seven bacteria and seven fungi [PMID 11986764]. Of these gibberellins only a few have biological activity. Many of the GAs identified early in the history of the discovery of these hormones are the ones which possess the highest biological activity. These include GA1, GA3, GA4, GA5, GA6 and GA7. GA1 is the most active GA for stem elongation in Zea mays and Pisum sativum, while GA4 is the most active GA in Cucurbitaceae and in Arabidopsis thaliana. GA3 (gibberellic acid), on the other hand, has been identified in more than 40 plants and is the major GA in the fungus Gibberella fujikuroi. GA3 is used commercially to promote seed germination, stem elongation and fruit growth. In Lolium, GA5 and GA6 have been shown to enhance flowering, whilst GA1 and GA4 enhanced stem elongation [PMID 12475622]. Gibberellins are diterpenes which, in higher plants, are synthesized in the plastids from glyceraldehyde-3-phosphate and pyruvate via the isopentenyl diphosphate (IPP). They all have either 19 or 20 carbon units grouped into either four or five ring systems (see C20 skeleton and C19 skeleton, respectively). The fifth ring is a lactone ring. GAs containing a tetracyclic ent-gibberellane structure (C20 skeleton) are called C20-GAs, whereas GAs containing a pentacyclic 20-nor-ent-gibberellane structure (C19 skeleton) are called C19-GAs. C20-GAs do not usually have biological activity but can be metabolized to active C19-GAs (note that not all C19-GAs are bioactive). Gibberellins are believed to be synthesized in young tissues of the shoot and also the developing seed. It is uncertain whether young root tissues also produce gibberellins. There is also some evidence that leaves may be the source of some biosynthesis. Active gibberellins show many physiological effects, each depending on the type of gibberellin present as well as the species of plant. Some of the physiological processes stimulated by gibberellins are: i) stimulation of stem elongation by stimulating cell division and elongation, ii) stimulation of bolting/flowering in response to long days, iii) interruption of seed dormancy in plants requiring stratification or light to induce germination, iv) stimulation of enzyme production (α-amylases) in germinating cereal grains for mobilization of seed reserves, v) induction of maleness in dioecious flowers (sex expression), vi) parthenocarpic (seedless) fruit development, and vii) delay of senescence in leaves and citrus fruits. Certain commercial chemicals which are used to stunt growth do so in part because they block the synthesis of gibberellins. Some of these chemicals are phosphon D, amo-1618, cycocel, ancymidol and paclobutrazol (more inhibitors of GA biosynthesis can be found in ). During active growth, the plant will maintain gibberellin homeostasis by metabolizing most gibberellins by rapid hydroxylation to inactive conjugates. Active gibberellin A3 is degraded much slower which helps to explain the symptoms observed in the disease bakanae caused by the rice pathogen Gibberella fujikuroi. This pathogen produces large amounts of GA3 which it secretes. Inactive conjugates might be stored or translocated via the phloem and xylem before their release (activation) at the proper time and in the proper tissue. This pathway and its enzymes: The irreversible deactivation of GAs is achieved by 2β-hydroxylation of the active form. This reaction is performed by dioxygenases known as gibberellin 2-oxidases (GA 2-oxidases) which are essential for effective regulation of GA concentration in planta. In some tissues such as the cotyledons and the testae of some developing seeds, 2β-hydroxylation is pushed further to form a ketone, hence giving rise to compounds known as 'GA-catabolites'. These catabolites appear as dicarboxylic acids with an open lactone ring. It has however been postulated that this open form might be artefactual and the result of the analytical procedure. Study of recombinant GA 2-oxidases expressed in E.coli showed that ketone formation is relatively inefficient and only occurs when the enzymes is present at high concentrations. Deactivation of gibberellins by 2β-hydroxylation is not observed in Gibberella fujikuroi.
